Pathway: DNA replication - Rickettsia asiatica
KEGG pathway ras03030
Organism: Rickettsia asiatica (Prokaryotes > Bacteria > Alphaproteobacteria > Rickettsia)
Projected from a reference pathway through KEGG orthologs, so not all of it need apply to this organism.
Class: Genetic Information Processing > Replication and repair

[Genes]
- dnaQ (RAS_12940): DNA polymerase III subunit epsilon [K02342; EC 2.7.7.7]
- dnaE (RAS_13440): DNA polymerase III subunit alpha [K02337; EC 2.7.7.7]
- RAS_14820: hypothetical protein [K02343; EC 2.7.7.7]
- RAS_02820: DNA polymerase III subunit delta' [K02341; EC 2.7.7.7]
- RAS_03040: hypothetical protein [K02340; EC 2.7.7.7]
- RAS_14920: hypothetical protein [K02339; EC 2.7.7.7]
- dnaN (RAS_06750): DNA polymerase III subunit beta [K02338; EC 2.7.7.7]
- dnaB (RAS_09210): replicative DNA helicase [K02314; EC 5.6.2.3]
- dnaG (RAS_14760): DNA primase [K02316; EC 2.7.7.101]
- ssb (RAS_14390): single-stranded DNA-binding protein [K03111]
- rnhA (RAS_12980): ribonuclease HI [K03469; EC 3.1.26.4]
- rnhB (RAS_03300): ribonuclease HII [K03470; EC 3.1.26.4]
- ligA (RAS_12460): DNA ligase [K01972; EC 6.5.1.2]
